# Pentose phosphate pathway - Plantibacter sp. PA-3-X8
KEGG pathway plap00030
Organism: Plantibacter sp. PA-3-X8 (Prokaryotes > Bacteria > Actinomycetota > Plantibacter)
Projected from a reference pathway through KEGG orthologs, so not all of it need apply to this organism.
Only part of this genome's gene assignments is listed here.
Class: Metabolism > Carbohydrate metabolism

The pentose phosphate pathway is a process of glucose turnover that produces NADPH as reducing equivalents and pentoses as essential parts of nucleotides. There are two different phases in the pathway. One is irreversible oxidative phase in which glucose-6P is converted to ribulose-5P by oxidative decarboxylation, and NADPH is generated. The other is reversible non-oxidative phase in which phosphorylated sugars are interconverted to generate xylulose-5P, ribulose-5P, and ribose-5P. Phosphoribosyl pyrophosphate (PRPP) formed from ribose-5P is an activated compound used in the biosynthesis of histidine and purine/pyrimidine nucleotides. This pathway map also shows the Entner-Doudoroff pathway where 6-P-gluconate is dehydrated and then cleaved into pyruvate and glyceraldehyde-3P.

Pentose phosphate pathway (Pentose phosphate cycle) (module M00004, complete in this genome):
1. beta-D-Glucose 6-phosphate => D-Glucono-1,5-lactone 6-phosphate. beta-D-Glucose 6-phosphate + NADP+ <=> D-Glucono-1,5-lactone 6-phosphate + NADPH + H+ (R02736, EC 1.1.1.363, 1.1.1.49). Catalysed by glucose-6-phosphate 1-dehydrogenase: EAO79_05050, EAO79_08810, EAO79_14150. Alternatively: beta-D-Glucose 6-phosphate + NAD+ <=> D-Glucono-1,5-lactone 6-phosphate + NADH + H+ (R10907, EC 1.1.1.363). Catalysed by glucose-6-phosphate 1-dehydrogenase: EAO79_05050, EAO79_08810, EAO79_14150.
2. D-Glucono-1,5-lactone 6-phosphate => 6-Phospho-D-gluconate. D-Glucono-1,5-lactone 6-phosphate + H2O <=> 6-Phospho-D-gluconate (R02035, EC 3.1.1.31). Catalysed by 6-phosphogluconolactonase: pgl (EAO79_14140).
3. 6-Phospho-D-gluconate => D-Ribulose 5-phosphate. 6-Phospho-D-gluconate + NADP+ <=> D-Ribulose 5-phosphate + CO2 + NADPH + H+ (R01528, EC 1.1.1.44). Catalysed by 6-phosphogluconate dehydrogenase: gnd (EAO79_03715), gndA (EAO79_10650). Alternatively: 6-Phospho-D-gluconate + NAD+ <=> D-Ribulose 5-phosphate + CO2 + NADH + H+ (R10221, EC 1.1.1.343). Catalysed by 6-phosphogluconate dehydrogenase: gnd, gndA.
4. D-Ribulose 5-phosphate <=> D-Xylulose 5-phosphate (R01529, EC 5.1.3.1). Catalysed by ribulose-phosphate 3-epimerase: rpe (EAO79_13960).
5. From the product of step 3: D-Ribulose 5-phosphate <=> D-Ribose 5-phosphate. D-Ribose 5-phosphate <=> D-Ribulose 5-phosphate (R01056, EC 5.3.1.6). Catalysed by ribose 5-phosphate isomerase B: EAO79_00925, EAO79_04810, EAO79_12415.
6. D-Ribose 5-phosphate + D-Xylulose 5-phosphate <=> Sedoheptulose 7-phosphate + D-Glyceraldehyde 3-phosphate. Sedoheptulose 7-phosphate + D-Glyceraldehyde 3-phosphate <=> D-Ribose 5-phosphate + D-Xylulose 5-phosphate (R01641, EC 2.2.1.1). Catalysed by transketolase: EAO79_14165.
7. Sedoheptulose 7-phosphate + D-Glyceraldehyde 3-phosphate <=> D-Erythrose 4-phosphate + D-Fructose 6-phosphate (R08575, EC 2.2.1.2). Catalysed by transaldolase: tal (EAO79_14160).
8. D-Erythrose 4-phosphate + D-Xylulose 5-phosphate <=> D-Fructose 6-phosphate + D-Glyceraldehyde 3-phosphate. D-Fructose 6-phosphate + D-Glyceraldehyde 3-phosphate <=> D-Erythrose 4-phosphate + D-Xylulose 5-phosphate (R01067, EC 2.2.1.1). Catalysed by transketolase: EAO79_14165.
9. D-Fructose 6-phosphate <=> alpha-D-Glucose 6-phosphate. alpha-D-Glucose 6-phosphate <=> D-Fructose 6-phosphate (R13199, EC 5.3.1.9). Catalysed by glucose-6-phosphate isomerase: EAO79_14155.
10. alpha-D-Glucose 6-phosphate <=> beta-D-Glucose 6-phosphate (R02739, EC 5.3.1.9). Catalysed by glucose-6-phosphate isomerase: EAO79_14155.

Formaldehyde assimilation, ribulose monophosphate pathway (module M00345, complete in this genome):
1. D-Ribulose 5-phosphate + Formaldehyde <=> D-arabino-Hex-3-ulose 6-phosphate (R05338, EC 4.1.2.43). Catalysed by 3-hexulose-6-phosphate synthase: hxlA (EAO79_07240).
2. D-arabino-Hex-3-ulose 6-phosphate <=> D-Fructose 6-phosphate (R05339, EC 5.3.1.27). Catalysed by 6-phospho-3-hexuloisomerase: hxlB (EAO79_07235).
3. D-Fructose 6-phosphate => D-Fructose 1,6-bisphosphate. ATP + D-Fructose 6-phosphate <=> ADP + D-Fructose 1,6-bisphosphate (R00756, EC 2.7.1.11). Catalysed by ATP-dependent phosphofructokinase / diphosphate-dependent phosphofructokinase: EAO79_15765.
4. D-Fructose 1,6-bisphosphate <=> D-Glyceraldehyde 3-phosphate. D-Fructose 1,6-bisphosphate <=> Glycerone phosphate + D-Glyceraldehyde 3-phosphate (R01068, EC 4.1.2.13). Catalysed by fructose-bisphosphate aldolase, class II: EAO79_01730, EAO79_10925, EAO79_17340.

Further reactions:
- 2-Dehydro-3-deoxy-6-phospho-D-gluconate <=> D-Glyceraldehyde 3-phosphate + Pyruvate (R05605, EC 4.1.2.14). Catalysed by 2-dehydro-3-deoxyphosphogluconate aldolase / (4S)-4-hydroxy-2-oxoglutarate aldolase: eda (EAO79_04480), eda (EAO79_13235).
- D-Ribose 5-phosphate <=> 5-Phospho-alpha-D-ribose 1-diphosphate. ATP + D-Ribose 5-phosphate <=> AMP + 5-Phospho-alpha-D-ribose 1-diphosphate (R01049, EC 2.7.6.1). Catalysed by ribose-phosphate pyrophosphokinase: EAO79_10645.
- 2-Dehydro-3-deoxy-D-gluconate => 2-Dehydro-3-deoxy-6-phospho-D-gluconate. ATP + 2-Dehydro-3-deoxy-D-gluconate <=> ADP + 2-Dehydro-3-deoxy-6-phospho-D-gluconate (R01541, EC 2.7.1.45). Catalysed by 2-dehydro-3-deoxygluconokinase: EAO79_04470.
- D-Xylulose 5-phosphate => D-Glyceraldehyde 3-phosphate. D-Xylulose 5-phosphate + Orthophosphate <=> Acetyl phosphate + D-Glyceraldehyde 3-phosphate + H2O (R01621, EC 4.1.2.9). Catalysed by xylulose-5-phosphate/fructose-6-phosphate phosphoketolase: EAO79_13680.
- D-Fructose 6-phosphate <=> D-Fructose 1,6-bisphosphate. Diphosphate + D-Fructose 6-phosphate <=> Orthophosphate + D-Fructose 1,6-bisphosphate (R00764, EC 2.7.1.90). Catalysed by ATP-dependent phosphofructokinase / diphosphate-dependent phosphofructokinase: EAO79_15765.
- D-Fructose 1,6-bisphosphate => D-Fructose 6-phosphate. D-Fructose 1,6-bisphosphate + H2O <=> D-Fructose 6-phosphate + Orthophosphate (R00762, EC 3.1.3.11). Catalysed by fructose-1,6-bisphosphatase II: EAO79_10930, glpX (EAO79_10935).
- alpha-D-Glucose 6-phosphate <=> beta-D-Fructose 6-phosphate (R02740, EC 5.3.1.9). Catalysed by glucose-6-phosphate isomerase: EAO79_14155.
- D-Gluconic acid => 6-Phospho-D-gluconate. ATP + D-Gluconic acid <=> ADP + 6-Phospho-D-gluconate (R01737, EC 2.7.1.12). Catalysed by gluconokinase: EAO79_10655.
- D-Glucono-1,5-lactone => D-Gluconic acid. D-Glucono-1,5-lactone + H2O <=> D-Gluconic acid (R01519, EC 3.1.1.17). Catalysed by gluconolactonase: EAO79_02040.
- D-Ribose <=> D-Ribose 5-phosphate. ATP + D-Ribose <=> ADP + D-Ribose 5-phosphate (R01051, EC 2.7.1.15). Catalysed by ribokinase: EAO79_18245.
- alpha-D-Ribose 1-phosphate <=> D-Ribose 5-phosphate (R01057, EC 5.4.2.2). Catalysed by phosphoglucomutase: EAO79_01905.
- 2-Deoxy-D-ribose 5-phosphate <=> D-Glyceraldehyde 3-phosphate. 2-Deoxy-D-ribose 5-phosphate <=> D-Glyceraldehyde 3-phosphate + Acetaldehyde (R01066, EC 4.1.2.4). Catalysed by deoxyribose-phosphate aldolase: deoC (EAO79_15830).
- Deoxyribose <=> 2-Deoxy-D-ribose 5-phosphate. 2-Deoxy-D-ribose 5-phosphate + ADP <=> Deoxyribose + ATP (R02750, EC 2.7.1.15). Catalysed by ribokinase: EAO79_18245.

Modules complete in this genome:
- Glucuronate degradation, glucuronate => pyruvate + glyceraldehyde-3P (M00061)
- Formaldehyde assimilation, ribulose monophosphate pathway (M00345)
- Pentose phosphate pathway (Pentose phosphate cycle) (M00004)
- PRPP biosynthesis, ribose-5P => PRPP (M00005)
- Pentose phosphate pathway, oxidative phase, glucose-6P => ribulose-5P (M00006)
- Pentose phosphate pathway, non-oxidative phase, fructose-6P => ribose-5P (M00007)
